UDP-N-acetyl-alpha-D-glucosamine biosynthesis in Antricoccus suffuscus

Class: Nucleotide-sugar biosynthesis. Proteins placed by automatic annotation (unreviewed entries).

Sub-pathway: UDP-N-acetyl-alpha-D-glucosamine from N-acetyl-alpha-D-glucosamine 1-phosphate
Step 1 of 1: UDP-N-acetylglucosamine diphosphorylase (EC 2.7.7.23); glucosamine-1-phosphate N-acetyltransferase (EC 2.3.1.157). Genes: glmU (CLV47_10755, A0A2T1A0S9)
  N-acetyl-alpha-D-glucosamine 1-phosphate + UTP + H(+) = UDP-N-acetyl-alpha-D-glucosamine + diphosphate [RHEA:13509]
  alpha-D-glucosamine 1-phosphate + acetyl-CoA = N-acetyl-alpha-D-glucosamine 1-phosphate + CoA + H(+) [RHEA:13725]
